A KEGG organism pathway
Organism: Acinetobacter zhairuonensis (Prokaryotes > Bacteria > other Gammaproteobacteria > Acinetobacter)
Projected from a reference pathway through KEGG orthologs, so not all of it need apply to this organism.
Only part of this genome's gene assignments is listed here.

Genes
- ribA (ACJQW4_06795): GTP cyclohydrolase II [K01497; EC 3.5.4.25]
- trpE (ACJQW4_03960): anthranilate synthase component I [K01657; EC 4.1.3.27]
- secE (ACJQW4_03925): preprotein translocase subunit SecE [K03073]
- secG (ACJQW4_03660): preprotein translocase subunit SecG [K03075]
- secY (ACJQW4_07040): preprotein translocase subunit SecY [K03076]
- ftsY (ACJQW4_13290): fused signal recognition particle receptor [K03110]
- yajC (ACJQW4_07620): preprotein translocase subunit YajC [K03210]
- yidC (ACJQW4_05260): YidC/Oxa1 family membrane protein insertase [K03217]
- crp (ACJQW4_10990): CRP/FNR family transcriptional regulator, cyclic AMP receptor protein [K10914]
- adeK (ACJQW4_01135): outer membrane protein, multidrug efflux system [K18139]

This pathway is Quorum sensing - Acinetobacter zhairuonensis.
KEGG pathway azu02024
Class: Cellular Processes > Cellular community - prokaryotes

Quorum sensing (QS) is a regulatory system that allows bacteria to share information about cell density and adjust gene expression accordingly. All QS bacteria produce and release chemical signal molecules called autoinducers (AIs) that increase in concentration as a function of cell density. The most commonly studied AIs belong to one of the following three categories: acylated homoserine lactones, also referred to as AI-1, used by Gram-negative bacteria; peptide signals, used by Gram-positive bacteria; and AI-2, used by both Gram-negative and Gram-positive bacteria. QS can be divided into at least 4 steps: production of AIs by the bacterial cell; release of AIs, either actively or passively, into the surrounding environment; recognition of AIs by specific receptors; and leading to changes in gene regulation once they exceed a threshold concentration. The processes controlled by QS include virulence, competence, conjugation, antibiotic production, motility, sporulation, and biofilm formation.
